glysoja_021803 targets
Glycine soja, PlantRegMap

Method: promoter scan with the factor's binding motif, no further support

Genes with the motif in their promoter (611):
glysoja_000025, glysoja_000375, glysoja_000380, glysoja_000407, glysoja_000424, glysoja_000573, glysoja_000583, glysoja_000737, glysoja_000753, glysoja_000821, glysoja_000950, glysoja_001061, glysoja_001105, glysoja_001167, glysoja_001213, glysoja_001310, glysoja_001314, glysoja_001389, glysoja_001403, glysoja_001421, glysoja_001471, glysoja_001714, glysoja_001788, glysoja_001804, glysoja_001844,
glysoja_001885, glysoja_001889, glysoja_002211, glysoja_002311, glysoja_002507, glysoja_002590, glysoja_003183, glysoja_003285, glysoja_003376, glysoja_003521, glysoja_003580, glysoja_003587, glysoja_003632, glysoja_003717, glysoja_003777, glysoja_003842, glysoja_003844, glysoja_003910, glysoja_003912, glysoja_004359, glysoja_004389, glysoja_004390, glysoja_004392, glysoja_004433, glysoja_004468,
glysoja_004502, glysoja_004521, glysoja_004579, glysoja_004603, glysoja_004846, glysoja_005004, glysoja_005034, glysoja_005085, glysoja_005127, glysoja_005129, glysoja_005153, glysoja_005327, glysoja_005399, glysoja_005470, glysoja_005473, glysoja_005483, glysoja_005495, glysoja_005514, glysoja_005527, glysoja_005746, glysoja_005764, glysoja_005878, glysoja_005884, glysoja_005920, glysoja_005988,
glysoja_006063, glysoja_006208, glysoja_006209, glysoja_006256, glysoja_006278, glysoja_006290, glysoja_006365, glysoja_006403, glysoja_006467, glysoja_006517, glysoja_006570, glysoja_006614, glysoja_006680, glysoja_006833, glysoja_006916, glysoja_007048, glysoja_007051, glysoja_007056, glysoja_007109, glysoja_007115, glysoja_007154, glysoja_007308, glysoja_007331, glysoja_007405, glysoja_007414,
glysoja_007492, glysoja_007659, glysoja_007717, glysoja_007850, glysoja_007851, glysoja_007972, glysoja_008123, glysoja_008175, glysoja_008320, glysoja_008328, glysoja_008452, glysoja_008476, glysoja_008520, glysoja_008600, glysoja_008620, glysoja_008636, glysoja_008691, glysoja_008714, glysoja_008889, glysoja_008890, glysoja_008924, glysoja_009038, glysoja_009158, glysoja_009217, glysoja_009472,
glysoja_009519, glysoja_009530, glysoja_009599, glysoja_009683, glysoja_009706, glysoja_010029, glysoja_010161, glysoja_010172, glysoja_010178, glysoja_010226, glysoja_010286, glysoja_010326, glysoja_010327, glysoja_010462, glysoja_010488, glysoja_010565, glysoja_010642, glysoja_010652, glysoja_010653, glysoja_011003, glysoja_011113, glysoja_011221, glysoja_011586, glysoja_011604, glysoja_011605,
glysoja_011685, glysoja_011740, glysoja_011805, glysoja_011843, glysoja_011902, glysoja_011991, glysoja_012014, glysoja_012077, glysoja_012269, glysoja_012348, glysoja_012362, glysoja_012363, glysoja_012600, glysoja_012653, glysoja_012825, glysoja_013128, glysoja_013186, glysoja_013208, glysoja_013214, glysoja_013261, glysoja_013474, glysoja_013691, glysoja_013782, glysoja_013791, glysoja_013820,
glysoja_013943, glysoja_014000, glysoja_014025, glysoja_014051, glysoja_014154, glysoja_014206, glysoja_014289, glysoja_014429, glysoja_014445, glysoja_014495, glysoja_014513, glysoja_014538, glysoja_014549, glysoja_014720, glysoja_014724, glysoja_014773, glysoja_014977, glysoja_015243, glysoja_015290, glysoja_015411, glysoja_015460, glysoja_015576, glysoja_015784, glysoja_015821, glysoja_015908,
glysoja_015917, glysoja_015929, glysoja_015992, glysoja_016020, glysoja_016223, glysoja_016367, glysoja_016386, glysoja_016537, glysoja_016667, glysoja_016677, glysoja_016789, glysoja_017136, glysoja_017207, glysoja_017232, glysoja_017245, glysoja_017360, glysoja_017380, glysoja_017555, glysoja_017705, glysoja_017802, glysoja_017978, glysoja_018035, glysoja_018041, glysoja_018042, glysoja_018060,
glysoja_018080, glysoja_018470, glysoja_018593, glysoja_018630, glysoja_018638, glysoja_018665, glysoja_018731, glysoja_018991, glysoja_019004, glysoja_019009, glysoja_019041, glysoja_019118, glysoja_019149, glysoja_019263, glysoja_019362, glysoja_019386, glysoja_019443, glysoja_019489, glysoja_019527, glysoja_019667, glysoja_019718, glysoja_019746, glysoja_019825, glysoja_019830, glysoja_019978,
glysoja_019985, glysoja_019997, glysoja_020084, glysoja_020179, glysoja_020229, glysoja_020246, glysoja_020377, glysoja_020410, glysoja_020632, glysoja_020649, glysoja_020704, glysoja_020774, glysoja_020790, glysoja_020832, glysoja_020904, glysoja_020933, glysoja_020975, glysoja_020987, glysoja_021059, glysoja_021087, glysoja_021168, glysoja_021254, glysoja_021277, glysoja_021307, glysoja_021423,
glysoja_021609, glysoja_021838, glysoja_021842, glysoja_021915, glysoja_021972, glysoja_022008, glysoja_022155, glysoja_022164, glysoja_022179, glysoja_022210, glysoja_022414, glysoja_022520, glysoja_022654, glysoja_022756, glysoja_022856, glysoja_022885, glysoja_023205, glysoja_023236, glysoja_023366, glysoja_023367, glysoja_023368, glysoja_023471, glysoja_023475, glysoja_023479, glysoja_023531,
glysoja_023548, glysoja_023704, glysoja_023705, glysoja_023732, glysoja_023800, glysoja_023809, glysoja_023810, glysoja_023873, glysoja_023942, glysoja_023984, glysoja_023992, glysoja_024085, glysoja_024216, glysoja_024221, glysoja_024278, glysoja_024406, glysoja_024418, glysoja_024419, glysoja_024512, glysoja_024727, glysoja_024758, glysoja_024775, glysoja_024780, glysoja_024856, glysoja_024983,
glysoja_025008, glysoja_025146, glysoja_025414, glysoja_025491, glysoja_025622, glysoja_025850, glysoja_025984, glysoja_026078, glysoja_026628, glysoja_026723, glysoja_026800, glysoja_026839, glysoja_026881, glysoja_026942, glysoja_027106, glysoja_027139, glysoja_027254, glysoja_027405, glysoja_027458, glysoja_027459, glysoja_027633, glysoja_027647, glysoja_027665, glysoja_027666, glysoja_027740,
glysoja_027967, glysoja_028089, glysoja_028227, glysoja_028246, glysoja_028269, glysoja_028299, glysoja_028359, glysoja_028381, glysoja_028454, glysoja_028461, glysoja_028548, glysoja_028562, glysoja_028854, glysoja_028900, glysoja_028903, glysoja_029120, glysoja_029195, glysoja_029221, glysoja_029297, glysoja_029436, glysoja_029446, glysoja_029585, glysoja_029683, glysoja_029700, glysoja_029713,
glysoja_029808, glysoja_029990, glysoja_030016, glysoja_030043, glysoja_030094, glysoja_030268, glysoja_030298, glysoja_030308, glysoja_030317, glysoja_030419, glysoja_030491, glysoja_030653, glysoja_030698, glysoja_030833, glysoja_030887, glysoja_030918, glysoja_031096, glysoja_031173, glysoja_031226, glysoja_031263, glysoja_031301, glysoja_031368, glysoja_031371, glysoja_031524, glysoja_031629,
glysoja_031634, glysoja_031685, glysoja_031798, glysoja_032108, glysoja_032119, glysoja_032203, glysoja_032210, glysoja_032233, glysoja_032264, glysoja_032403, glysoja_032404, glysoja_032438, glysoja_032442, glysoja_032483, glysoja_032563, glysoja_032650, glysoja_032696, glysoja_032704, glysoja_032769, glysoja_032952, glysoja_032960, glysoja_032977, glysoja_033101, glysoja_033218, glysoja_033376,
glysoja_033438, glysoja_033489, glysoja_033490, glysoja_033497, glysoja_033639, glysoja_033684, glysoja_033818, glysoja_033897, glysoja_034033, glysoja_034103, glysoja_034280, glysoja_034601, glysoja_034679, glysoja_034840, glysoja_034898, glysoja_034916, glysoja_035162, glysoja_035243, glysoja_035366, glysoja_035381, glysoja_035457, glysoja_035464, glysoja_035494, glysoja_035556, glysoja_035584,
glysoja_035813, glysoja_035913, glysoja_035931, glysoja_035992, glysoja_036056, glysoja_036331, glysoja_036540, glysoja_036544, glysoja_036591, glysoja_036798, glysoja_036879, glysoja_036886, glysoja_036892, glysoja_036970, glysoja_036994, glysoja_037084, glysoja_037126, glysoja_037261, glysoja_037281, glysoja_037330, glysoja_037399, glysoja_037436, glysoja_037524, glysoja_037640, glysoja_037733,
glysoja_037841, glysoja_038113, glysoja_038230, glysoja_038492, glysoja_038751, glysoja_038754, glysoja_038819, glysoja_039037, glysoja_039081, glysoja_039184, glysoja_039220, glysoja_039334, glysoja_039487, glysoja_039541, glysoja_039807, glysoja_040132, glysoja_040254, glysoja_040273, glysoja_040301, glysoja_040350, glysoja_040373, glysoja_040450, glysoja_040512, glysoja_040514, glysoja_040541,
glysoja_040635, glysoja_040819, glysoja_040824, glysoja_040838, glysoja_040961, glysoja_040969, glysoja_041180, glysoja_041181, glysoja_041337, glysoja_041402, glysoja_041468, glysoja_041471, glysoja_041591, glysoja_041593, glysoja_041706, glysoja_041715, glysoja_041894, glysoja_041955, glysoja_042198, glysoja_042395, glysoja_042475, glysoja_042661, glysoja_042760, glysoja_043065, glysoja_043076,
glysoja_043092, glysoja_043174, glysoja_043202, glysoja_043212, glysoja_043246, glysoja_043281, glysoja_043563, glysoja_043743, glysoja_043745, glysoja_043749, glysoja_043796, glysoja_043889, glysoja_043991, glysoja_044075, glysoja_044122, glysoja_044276, glysoja_044397, glysoja_044414, glysoja_044617, glysoja_044663, glysoja_044673, glysoja_044717, glysoja_044988, glysoja_045120, glysoja_045145,
glysoja_045294, glysoja_045332, glysoja_045389, glysoja_045500, glysoja_045634, glysoja_045635, glysoja_045741, glysoja_045749, glysoja_045764, glysoja_045828, glysoja_045923, glysoja_046027, glysoja_046226, glysoja_046411, glysoja_046425, glysoja_046539, glysoja_046726, glysoja_046727, glysoja_046793, glysoja_047181, glysoja_047197, glysoja_047198, glysoja_047209, glysoja_047283, glysoja_047439,
glysoja_047508, glysoja_047542, glysoja_047585, glysoja_047588, glysoja_047598, glysoja_047740, glysoja_047842, glysoja_047844, glysoja_047911, glysoja_048049, glysoja_048123, glysoja_048168, glysoja_048394, glysoja_048399, glysoja_048402, glysoja_048457, glysoja_048693, glysoja_048888, glysoja_048915, glysoja_049086, glysoja_049136, glysoja_049189, glysoja_049287, glysoja_049336, glysoja_049550,
glysoja_049572, glysoja_049647, glysoja_049692, glysoja_049764, glysoja_049783, glysoja_049827, glysoja_049975, glysoja_050140, glysoja_050148, glysoja_050340, glysoja_050364
